Aminoacyl-tRNA biosynthesis - Guyparkeria halophila
KEGG pathway ghl00970
Organism: Guyparkeria halophila (Prokaryotes > Bacteria > other Gammaproteobacteria > Guyparkeria)
The steps and any description are KEGG's general ones. This genome's genes are matched to them by orthology.
Class: Genetic Information Processing > Translation

[Reactions]
* L-Tyrosine => L-Tyrosyl-tRNA(Tyr). ATP + L-Tyrosine + tRNA(Tyr) <=> AMP + Diphosphate + L-Tyrosyl-tRNA(Tyr) (R02918, EC 6.1.1.1). Catalysed by tyrosyl-tRNA synthetase: GM160_10895.
* L-Alanine => L-Alanyl-tRNA. ATP + L-Alanine + tRNA(Ala) <=> AMP + Diphosphate + L-Alanyl-tRNA (R03038, EC 6.1.1.7). Catalysed by alanyl-tRNA synthetase: alaS (GM160_10030).
* L-Arginine => L-Arginyl-tRNA(Arg). ATP + L-Arginine + tRNA(Arg) <=> AMP + Diphosphate + L-Arginyl-tRNA(Arg) (R03646, EC 6.1.1.19). Catalysed by arginyl-tRNA synthetase: GM160_10740.
* L-Asparaginyl-tRNA(Asn) => L-Aspartyl-tRNA(Asn). L-Asparaginyl-tRNA(Asn) + L-Glutamate + Orthophosphate + ADP <=> L-Aspartyl-tRNA(Asn) + L-Glutamine + ATP + H2O (R04212, EC 6.3.5.6). Catalysed by aspartyl-tRNA(Asn)/glutamyl-tRNA(Gln) amidotransferase subunit A: gatA (GM160_06970); aspartyl-tRNA(Asn)/glutamyl-tRNA(Gln) amidotransferase subunit B: gatB (GM160_06965); aspartyl-tRNA(Asn)/glutamyl-tRNA(Gln) amidotransferase subunit C: gatC (GM160_06975).
* L-Cysteine => L-Cysteinyl-tRNA(Cys). ATP + L-Cysteine + tRNA(Cys) <=> AMP + Diphosphate + L-Cysteinyl-tRNA(Cys) (R03650, EC 6.1.1.16). Catalysed by cysteinyl-tRNA synthetase: GM160_05820.
* L-Glutamine => Glutaminyl-tRNA. ATP + L-Glutamine + tRNA(Gln) <=> AMP + Diphosphate + Glutaminyl-tRNA (R03652, EC 6.1.1.18). Catalysed by glutaminyl-tRNA synthetase: GM160_07865.
* Glutaminyl-tRNA => L-Glutamyl-tRNA(Gln). Glutaminyl-tRNA + L-Glutamate + Orthophosphate + ADP <=> L-Glutamyl-tRNA(Gln) + L-Glutamine + ATP + H2O (R03905, EC 6.3.5.7). Catalysed by aspartyl-tRNA(Asn)/glutamyl-tRNA(Gln) amidotransferase subunit A: gatA; aspartyl-tRNA(Asn)/glutamyl-tRNA(Gln) amidotransferase subunit B: gatB; aspartyl-tRNA(Asn)/glutamyl-tRNA(Gln) amidotransferase subunit C: gatC.
* Glycine => Glycyl-tRNA(Gly). ATP + Glycine + tRNA(Gly) <=> AMP + Diphosphate + Glycyl-tRNA(Gly) (R03654, EC 6.1.1.14). Catalysed by glycyl-tRNA synthetase alpha chain: glyQ (GM160_09985); glycyl-tRNA synthetase beta chain: GM160_09990.
* L-Histidine => L-Histidyl-tRNA(His). ATP + L-Histidine + tRNA(His) <=> AMP + Diphosphate + L-Histidyl-tRNA(His) (R03655, EC 6.1.1.21). Catalysed by histidyl-tRNA synthetase: hisS (GM160_00450).
* L-Isoleucine => L-Isoleucyl-tRNA(Ile). ATP + L-Isoleucine + tRNA(Ile) <=> AMP + Diphosphate + L-Isoleucyl-tRNA(Ile) (R03656, EC 6.1.1.5). Catalysed by isoleucyl-tRNA synthetase: ileS (GM160_00560).
* L-Leucine => L-Leucyl-tRNA. ATP + L-Leucine + tRNA(Leu) <=> AMP + Diphosphate + L-Leucyl-tRNA (R03657, EC 6.1.1.4). Catalysed by leucyl-tRNA synthetase: GM160_07785.
* L-Lysine => L-Lysyl-tRNA. ATP + L-Lysine + tRNA(Lys) <=> AMP + Diphosphate + L-Lysyl-tRNA (R03658, EC 6.1.1.6). Catalysed by lysyl-tRNA synthetase, class II: lysS (GM160_07450).
* L-Methionine => L-Methionyl-tRNA. ATP + L-Methionine + tRNA(Met) <=> AMP + Diphosphate + L-Methionyl-tRNA (R03659, EC 6.1.1.10). Catalysed by methionyl-tRNA synthetase: metG (GM160_06390).
* L-Methionyl-tRNA + 10-Formyltetrahydrofolate <=> Tetrahydrofolate + N-Formylmethionyl-tRNA (R03940, EC 2.1.2.9). Catalysed by methionyl-tRNA formyltransferase: GM160_01310.
* L-Phenylalanine => L-Phenylalanyl-tRNA(Phe). ATP + L-Phenylalanine + tRNA(Phe) <=> AMP + Diphosphate + L-Phenylalanyl-tRNA(Phe) (R03660, EC 6.1.1.20). Catalysed by phenylalanyl-tRNA synthetase alpha chain: pheS (GM160_04035); phenylalanyl-tRNA synthetase beta chain: pheT (GM160_04030).
* L-Proline => L-Prolyl-tRNA(Pro). ATP + L-Proline + tRNA(Pro) <=> AMP + Diphosphate + L-Prolyl-tRNA(Pro) (R03661, EC 6.1.1.15). Catalysed by prolyl-tRNA synthetase: GM160_02530.
* L-Serine => L-Seryl-tRNA(Ser). ATP + L-Serine + tRNA(Ser) <=> AMP + Diphosphate + L-Seryl-tRNA(Ser) (R03662, EC 6.1.1.11). Catalysed by seryl-tRNA synthetase: serS (GM160_06225).
* L-Threonine => L-Threonyl-tRNA(Thr). ATP + L-Threonine + tRNA(Thr) <=> AMP + Diphosphate + L-Threonyl-tRNA(Thr) (R03663, EC 6.1.1.3). Catalysed by threonyl-tRNA synthetase: thrS (GM160_04060).
* L-Tryptophan => L-Tryptophanyl-tRNA(Trp). ATP + L-Tryptophan + tRNA(Trp) <=> AMP + Diphosphate + L-Tryptophanyl-tRNA(Trp) (R03664, EC 6.1.1.2). Catalysed by tryptophanyl-tRNA synthetase: trpS (GM160_09655).
* L-Valine => L-Valyl-tRNA(Val). ATP + L-Valine + tRNA(Val) <=> AMP + Diphosphate + L-Valyl-tRNA(Val) (R03665, EC 6.1.1.9). Catalysed by valyl-tRNA synthetase: GM160_06760.
* L-Aspartate => L-Aspartyl-tRNA(Asp). tRNA(Asp) + L-Aspartate + ATP <=> L-Aspartyl-tRNA(Asp) + Diphosphate + AMP (R05577, EC 6.1.1.12). Catalysed by aspartyl-tRNA synthetase: aspS (GM160_00790).
* L-Glutamate => L-Glutamyl-tRNA(Glu). tRNA(Glu) + L-Glutamate + ATP <=> L-Glutamyl-tRNA(Glu) + Diphosphate + AMP (R05578, EC 6.1.1.17). Catalysed by glutamyl-tRNA synthetase: gltX (GM160_07535).
* L-Serine => L-Seryl-tRNA(Sec). ATP + L-Serine + tRNA(Sec) <=> AMP + Diphosphate + L-Seryl-tRNA(Sec) (R08218, EC 6.1.1.11). Catalysed by seryl-tRNA synthetase: serS.

[Other genes on the map]
* GM160_07815: tRNA-Ala [K14218]
* GM160_10550: tRNA-Ala [K14218]
* GM160_10880: tRNA-Ala [K14218]
* GM160_02895: tRNA-Arg [K14219]
* GM160_03145: tRNA-Arg [K14219]
* GM160_07660: tRNA-Arg [K14219]
* GM160_09315: tRNA-Arg [K14219]
* GM160_07665: tRNA-Asn [K14220]
* GM160_00820: tRNA-Asp [K14221]
* GM160_03190: tRNA-Cys [K14222]
* GM160_06095: tRNA-Gln [K14223]
* GM160_07650: tRNA-Glu [K14224]
* GM160_07655: tRNA-Glu [K14224]
* GM160_00810: tRNA-Gly [K14225]
* GM160_03195: tRNA-Gly [K14225]
* GM160_09850: tRNA-Gly [K14225]
* GM160_10290: tRNA-Gly [K14225]
* GM160_09310: tRNA-His [K14226]
* GM160_10555: tRNA-Ile [K14227]
* GM160_10885: tRNA-Ile [K14227]
* GM160_02965: tRNA-Leu [K14228]
* GM160_04770: tRNA-Leu [K14228]
* GM160_05070: tRNA-Leu [K14228]
* GM160_06120: tRNA-Leu [K14228]
* GM160_08015: tRNA-Leu [K14228]
* GM160_10565: tRNA-Lys [K14229]
* GM160_02125: tRNA-Ile [K14230]
* GM160_06070: tRNA-Met [K14230]
* GM160_06395: tRNA-Met [K14230]
* GM160_06400: tRNA-Met [K14230]
* GM160_00690: tRNA-Phe [K14231]
* GM160_08470: tRNA-Pro [K14232]
* GM160_09320: tRNA-Pro [K14232]
* GM160_11385: tRNA-Pro [K14232]
* GM160_05635: tRNA-Ser [K14233]
* GM160_08435: tRNA-Ser [K14233]
* GM160_08440: tRNA-Ser [K14233]
* GM160_10015: tRNA-Ser [K14233]
* GM160_01725: tRNA-Thr [K14234]
* GM160_10285: tRNA-Thr [K14234]
* GM160_10300: tRNA-Thr [K14234]
* GM160_10275: tRNA-Trp [K14235]
* GM160_10295: tRNA-Tyr [K14236]
* GM160_00815: tRNA-Val [K14237]
* GM160_04125: tRNA-Val [K14237]
